A KEGG organism pathway
Organism: Solimonas sp. K1W22B-7 (Prokaryotes > Bacteria > other Gammaproteobacteria > Solimonas)
Projected from a reference pathway through KEGG orthologs, so not all of it need apply to this organism.
Only part of this genome's gene assignments is listed here.

Reactions:
Phosphonoacetaldehyde => Acetaldehyde. Phosphonoacetaldehyde + H2O <=> Acetaldehyde + Orthophosphate (R00747, EC 3.11.1.1). Catalysed by phosphonoacetaldehyde hydrolase: D0B54_09580.

This pathway is Phosphonate and phosphinate metabolism - Solimonas sp. K1W22B-7.
KEGG pathway sok00440
Class: Metabolism > Metabolism of other amino acids
